Sphingolipid metabolism in Chionis minor

Class: Lipid metabolism. Proteins placed by automatic annotation (unreviewed entries).

Member: sphingomyelin phosphodiesterase (EC 3.1.4.12). Genes: Smpd3 (CHIMIN_R01899, A0A7K7F1L3)
  a sphingomyelin + H2O = phosphocholine + an N-acylsphing-4-enine + H(+) [RHEA:19253]
  an N-(acyl)-sphingosylphosphocholine + H2O = an N-acyl-sphingoid base + phosphocholine + H(+) [RHEA:45300]
  1-O-octadecyl-sn-glycero-3-phosphocholine + H2O = 1-O-octadecyl-sn-glycerol + phosphocholine + H(+) [RHEA:39923]
  a sphingosylphosphocholine + H2O = a sphingoid base + phosphocholine + H(+) [RHEA:45296]
  1-hexadecanoyl-sn-glycero-3-phosphocholine + H2O = 1-hexadecanoyl-sn-glycerol + phosphocholine + H(+) [RHEA:41119]
  N-(hexadecanoyl)-sphing-4-enine-1-phosphocholine + H2O = N-hexadecanoylsphing-4-enine + phosphocholine + H(+) [RHEA:45644]
  N-(15Z-tetracosenoyl)sphing-4-enine-1-phosphocholine + H2O = N-(15Z-tetracosenoyl)-sphing-4-enine + phosphocholine + H(+) [RHEA:45320]
  N-(tetracosanoyl)-sphing-4-enine-1-phosphocholine + H2O = N-tetracosanoyl-sphing-4-enine + phosphocholine + H(+) [RHEA:45324]
Member: ceramidase (EC 3.5.1.23). Genes: Acer2 (CHIMIN_R13983, A0A7K7F259), Acer1 (CHIMIN_R14777, A0A7K7F5X7), Acer3 (CHIMIN_R10962, A0A7K7FP05)
  an N-acylsphing-4-enine + H2O = sphing-4-enine + a fatty acid [RHEA:20856]
  N-(9Z-octadecenoyl)-sphing-4-enine + H2O = sphing-4-enine + (9Z)-octadecenoate [RHEA:41299]
  an N-acylsphinganine + H2O = sphinganine + a fatty acid [RHEA:33551]
Member. Genes: Cers5 (CHIMIN_R08360, A0A7K7F339), Cers2 (CHIMIN_R11529, A0A7K7F486), Cers1 (CHIMIN_R09562, A0A7K7F6H2), Cers6 (CHIMIN_R04522, A0A7K7F6N0), Cers3 (CHIMIN_R05009, A0A7K7FBQ0), Cers4_0 (CHIMIN_R13816, A0A7K7FLP2), Cers4_1 (CHIMIN_R13820, A0A7K7FLW3)
  sphinganine + octadecanoyl-CoA = N-(octadecanoyl)-sphinganine + CoA + H(+) [RHEA:36547]
Member. Genes: Ugcg (CHIMIN_R02460, A0A7K7G068)
  N-(9Z-octadecenoyl)-sphing-4-enine + UDP-alpha-D-xylose = beta-D-xylosyl-(1<->1')-N-(9Z-octadecenoyl)-sphing-4-enine + UDP + H(+) [RHEA:70247]
  UDP-alpha-D-xylose + an N-acylsphing-4-enine = a beta-D-xylosyl-(1<->1')-N-acylsphing-4-enine + UDP + H(+) [RHEA:70243]
Other members. Genes: Sptssb_1 (CHIMIN_R06803, A0A7K7EXX8), Sptssb_0 (CHIMIN_R00483, A0A7K7EYG4)
